Prephenate biosynthesis in Domibacillus antri

Class: Metabolic intermediate biosynthesis. Proteins placed by automatic annotation (unreviewed entries).

Sub-pathway: prephenate from chorismate
Step 1 of 1: chorismate mutase (EC 5.4.99.5). Genes: BTO30_04520 (A0A1Q8Q7C0)
  chorismate = prephenate [RHEA:13897]
